# Starch and sucrose metabolism - Oxalobacter aliiformigenes
KEGG pathway oal00500
Organism: Oxalobacter aliiformigenes (Prokaryotes > Bacteria > Betaproteobacteria > Oxalobacter)
Derived from the reference map by orthology, which does not show that the pathway is active here.
Class: Metabolism > Carbohydrate metabolism

[Glycogen biosynthesis, glucose-1P => glycogen/starch (module M00854, complete in this genome)]
(1) D-Glucose 1-phosphate => UDP-glucose. UTP + D-Glucose 1-phosphate <=> Diphosphate + UDP-glucose (R00289, EC 2.7.7.9). Catalysed by UTP--glucose-1-phosphate uridylyltransferase: galU (NB647_03910), galU (NB647_08990).
(2) UDP-glucose => Amylose. Reaction R00292. No gene is listed for this step.
(3) From the substrate of step 1: D-Glucose 1-phosphate => ADP-glucose. ATP + D-Glucose 1-phosphate <=> Diphosphate + ADP-glucose (R00948, EC 2.7.7.27). Catalysed by glucose-1-phosphate adenylyltransferase: glgC (NB647_02980).
(4) ADP-glucose => Amylose. ADP-glucose + Amylose <=> ADP + Amylose (R02421, EC 2.4.1.21). Catalysed by starch synthase: glgA (NB647_02985).
(5) Amylose <=> Starch (R02110, EC 2.4.1.18). Catalysed by 1,4-alpha-glucan branching enzyme: glgB (NB647_02965).

[Glycogen degradation, glycogen => glucose-6P (module M00855, partly present)]
(1) Starch => D-Glucose 1-phosphate. Starch + Orthophosphate <=> Amylose + D-Glucose 1-phosphate (R02111, EC 2.4.1.1). Catalysed by glycogen phosphorylase: NB647_02990; 4-alpha-glucanotransferase: malQ (NB647_00875).
(2) D-Glucose 1-phosphate <=> D-Glucose 6-phosphate (R08639, EC 5.4.2.2). Catalysed by phosphoglucomutase: NB647_02975.

[Further reactions]
* Starch => Maltodextrin. Starch + n H2O <=> (n+1) Maltodextrin (R11261, EC 3.2.1.68). Catalysed by isoamylase: glgX (NB647_02970).
* D-Glucose => D-Glucose 6-phosphate. ATP + D-Glucose <=> ADP + D-Glucose 6-phosphate (R00299, EC 2.7.1.2). Catalysed by glucokinase: NB647_08825.
* D-Glucose 6-phosphate <=> D-Fructose 6-phosphate (R00771, EC 5.3.1.9). Catalysed by glucose-6-phosphate isomerase: pgi (NB647_09290).
* Maltose => D-Glucose + Amylose. Amylose + n D-Glucose <=> n Maltose (R05196, EC 2.4.1.25). Catalysed by 4-alpha-glucanotransferase: malQ.

[Modules complete in this genome]
* Glycogen biosynthesis, glucose-1P => glycogen/starch (M00854)
